A KEGG organism pathway
Organism: Pyrenophora teres (Eukaryotes > Fungi > Ascomycetes > Dothideomycetes)
Projected from a reference pathway through KEGG orthologs, so not all of it need apply to this organism.

[Reaction sequence 1]
(1) sn-Glycerol 3-phosphate => 1-Acyl-sn-glycerol 3-phosphate. sn-Glycerol 3-phosphate + Acyl-CoA <=> 1-Acyl-sn-glycerol 3-phosphate + CoA (R00851, EC 2.3.1.15). Catalysed by glycerol-3-phosphate O-acyltransferase / dihydroxyacetone phosphate acyltransferase: PTT_06646.
(2) 1-Acyl-sn-glycerol 3-phosphate => Phosphatidate. Phosphatidate + CoA <=> 1-Acyl-sn-glycerol 3-phosphate + Acyl-CoA (R02241, EC 2.3.1.51). Catalysed by lysophosphatidate acyltransferase: PTT_08466; lysophospholipid acyltransferase: PTT_16886; TAG lipase / steryl ester hydrolase / phospholipase A2 / LPA acyltransferase: PTT_20213; 1-acylglycerol-3-phosphate O-acyltransferase: PTT_10565.
(3) Phosphatidate => 1,2-Diacyl-sn-glycerol. Phosphatidate + H2O <=> 1,2-Diacyl-sn-glycerol + Orthophosphate (R02239, EC 3.1.3.4). Catalysed by phosphatidate phosphatase LPIN: PTT_10187; diacylglycerol diphosphate phosphatase / phosphatidate phosphatase: PTT_19016, PTT_20194, PTT_03705.
(4) 1,2-Diacyl-sn-glycerol => Triacylglycerol. Triacylglycerol + CoA <=> 1,2-Diacyl-sn-glycerol + Acyl-CoA (R02251, EC 2.3.1.20). Catalysed by diacylglycerol O-acyltransferase 1: PTT_18543.

[Reaction sequence 2]
(1) Triacylglycerol => 1,2-Diacyl-sn-glycerol. Triacylglycerol + H2O <=> 1,2-Diacyl-sn-glycerol + Fatty acid (R02250, EC 3.1.1.3). Catalysed by triacylglycerol lipase: PTT_14619; TAG lipase / steryl ester hydrolase / phospholipase A2 / LPA acyltransferase: PTT_20213; TAG lipase / lysophosphatidylethanolamine acyltransferase: PTT_19260; lipase ATG15: PTT_07905, PTT_08173.
(2) 1,2-Diacyl-sn-glycerol => 1-Acylglycerol. 1,2-Diacyl-sn-glycerol + H2O <=> 1-Acylglycerol + Fatty acid (R02687, EC 3.1.1.3). Catalysed by triacylglycerol lipase: PTT_14619; TAG lipase / steryl ester hydrolase / phospholipase A2 / LPA acyltransferase: PTT_20213; TAG lipase / lysophosphatidylethanolamine acyltransferase: PTT_19260; lipase ATG15: PTT_07905, PTT_08173.
(3) 1-Acylglycerol => Glycerol. 1-Acylglycerol + H2O <=> Glycerol + Fatty acid (R01351, EC 3.1.1.23). Catalysed by acylglycerol lipase: PTT_11949.

[Further reactions]
  sn-Glycerol 3-phosphate => Glycerol. sn-Glycerol 3-phosphate + H2O <=> Glycerol + Orthophosphate (R00841, EC 3.1.3.21). Catalysed by glycerol-1-phosphatase: PTT_13365.
  Glycerol => sn-Glycerol 3-phosphate. ATP + Glycerol <=> ADP + sn-Glycerol 3-phosphate (R00847, EC 2.7.1.30). Catalysed by glycerol kinase: PTT_11744.
  1-Acylglycerol => 1,2-Diacyl-sn-glycerol. Acyl-CoA + 1-Acylglycerol <=> CoA + 1,2-Diacyl-sn-glycerol (R03755, EC 2.3.1.22). Catalysed by 2-acylglycerol O-acyltransferase 2: PTT_14559.
  Digalactosyl-diacylglycerol => 1,2-Diacyl-3-beta-D-galactosyl-sn-glycerol. Digalactosyl-diacylglycerol + H2O <=> 1,2-Diacyl-3-beta-D-galactosyl-sn-glycerol + D-Galactose (R04470, EC 3.2.1.22). Catalysed by alpha-galactosidase: PTT_04849, PTT_16647, PTT_14879, PTT_19548, PTT_20251.
  1,2-Diacyl-sn-glycerol => Triacylglycerol. Phospholipid + 1,2-Diacyl-sn-glycerol <=> Lysophospholipid + Triacylglycerol (R05333, EC 2.3.1.158). Catalysed by phospholipid:diacylglycerol acyltransferase: PTT_20057.
  1-Acylglycerol => 1,2-Diacyl-sn-glycerol. 2,3-Dehydroacyl-CoA + 1-Acylglycerol <=> CoA + 1,2-Diacyl-sn-glycerol (R03756, EC 2.3.1.22). Catalysed by 2-acylglycerol O-acyltransferase 2: PTT_14559.
  Glycerone => Glycerone phosphate. ATP + Glycerone <=> ADP + Glycerone phosphate (R01011, EC 2.7.1.29). Catalysed by triose/dihydroxyacetone kinase / FAD-AMP lyase (cyclizing): PTT_11819, PTT_16801.
  D-Glyceraldehyde <=> D-Glycerate. D-Glyceraldehyde + NAD+ + H2O <=> D-Glycerate + NADH + H+ (R01752, EC 1.2.1.3). Catalysed by aldehyde dehydrogenase (NAD+): PTT_01935, PTT_13760, PTT_19133, PTT_20217, PTT_07535, PTT_15834.
  D-Glycerate => 3-Phospho-D-glycerate. ATP + D-Glycerate <=> ADP + 3-Phospho-D-glycerate (R01514, EC 2.7.1.31). Catalysed by D-glycerate 3-kinase: PTT_01687.
  Glycerol <=> D-Glyceraldehyde. Glycerol + NADP+ <=> D-Glyceraldehyde + NADPH + H+ (R01041, EC 1.1.1.2). Catalysed by alcohol dehydrogenase (NADP+): PTT_13040, PTT_11113, PTT_00183, PTT_03159, PTT_19796.

[Compounds on the reference map, across all species]
UDP-glucose; Acyl-CoA; sn-Glycerol 3-phosphate; D-Glucose 1-phosphate; Glycerone phosphate; Glycerol; Fatty acid; Acyl-[acyl-carrier protein]; Glycerone; 3-Phospho-D-glycerate; D-Glycerate; Phosphatidate; Triacylglycerol; D-Glyceraldehyde; 2-Phospho-D-glycerate; 1,2-Diacyl-sn-glycerol; 1-Acyl-sn-glycerol 3-phosphate; 3-Hydroxypropanal; 1-Acylglycerol; Acyl phosphate; Propane-1,3-diol; 1,2-Diacyl-3-beta-D-galactosyl-sn-glycerol; 3-D-Glucosyl-1,2-diacylglycerol; 2-Acyl-3-O-(beta-D-galactosyl)-sn-glycerol; 1,2-Diacyl-3-[3-(alpha-D-N-acetylneuraminyl)-beta-D-galactosyl]-sn-glycerol; 3-beta-D-Galactosyl-sn-glycerol; Digalactosyl-diacylglycerol; Acyl1-monogalactosyl-diacylglycerol; Diglucosyldiacylglycerol; Glycerophosphoglycoglycerolipid; Lipoteichoic acid; 1,2-Diacyl-3-alpha-D-glucosyl-sn-glycerol; alpha-Kojibiosyldiacylglycerol; UDP-6-sulfoquinovose; Sulfoquinovosyldiacylglycerol; Glycerophosphoglycoglycerolipid; Lipoteichoic acid; 1,2-Diacyl-3-O-[beta-D-galactosyl-(1->6)-beta-D-galactosyl]-sn-glycerol

Name of this pathway: Glycerolipid metabolism - Pyrenophora teres
KEGG pathway pte00561
Class: Metabolism > Lipid metabolism

[Modules complete in this genome]
  Acylglycerol degradation (M00098)
  Triacylglycerol biosynthesis (M00089)

[Related pathways]
  Glycolysis / Gluconeogenesis; Fatty acid degradation; Glycerophospholipid metabolism
